Organism: Truepera radiovictrix DSM 17093. Proteins placed by automatic annotation (unreviewed entries).

Sub-pathway: phenylpyruvate from prephenate
Step 1 of 1: prephenate dehydratase (EC 4.2.1.51). Genes: pheA (Trad_0488, D7CS93)
  prephenate + H(+) = 3-phenylpyruvate + CO2 + H2O [RHEA:21648]

Pathway: L-phenylalanine biosynthesis (amino-acid biosynthesis) in Truepera radiovictrix DSM 17093.
